Pyridoxal 5'-phosphate biosynthesis in candidate division MSBL1 archaeon SCGC-AAA833F18

Class: Cofactor biosynthesis. Proteins placed by automatic annotation (unreviewed entries).

Member: pyridoxal 5'-phosphate synthase (glutamine hydrolyzing) (EC 4.3.3.6). Genes: pdxS (AKJ35_00075, A0A133VT77)
  aldehydo-D-ribose 5-phosphate + D-glyceraldehyde 3-phosphate + L-glutamine = pyridoxal 5'-phosphate + L-glutamate + phosphate + 3 H2O + H(+) [RHEA:31507]
Member: pyridoxal 5'-phosphate synthase (glutamine hydrolyzing) (EC 4.3.3.6); glutaminase (EC 3.5.1.2). Genes: pdxT (AKJ35_00065, A0A133VTB5)
  aldehydo-D-ribose 5-phosphate + D-glyceraldehyde 3-phosphate + L-glutamine = pyridoxal 5'-phosphate + L-glutamate + phosphate + 3 H2O + H(+) [RHEA:31507]
  L-glutamine + H2O = L-glutamate + NH4(+) [RHEA:15889]
